RNA biosynthesis > RNA polymerase II-dependent transcription > transcription initiation > TATA box-binding protein (TBP) regulation > NC2 regulator heterodimer > component beta
Setaria viridis, MapMan bin assignment (PLAZA 5.0)

Identifier: 15.3.3.6.1.2
Parent bin: RNA biosynthesis > RNA polymerase II-dependent transcription > transcription initiation > TATA box-binding protein (TBP) regulation > NC2 regulator heterodimer

Genes assigned to this bin (1):
- LOC117862154 (uncharacterized LOC117862154)
